Organism: Enterococcus thailandicus. Proteins placed by automatic annotation (unreviewed entries).

Member: D-alanine--[D-alanyl-carrier protein] ligase (EC 6.2.1.54). Genes: dltA (A6E74_00430, A0A179EUL5)
  holo-[D-alanyl-carrier protein] + D-alanine + ATP = D-alanyl-[D-alanyl-carrier protein] + AMP + diphosphate [RHEA:55132]
Other members. Genes: A6E74_00435 (A0A179EUE7), dltC (A6E74_00440, A0A179EUJ2), A6E74_00445 (A0A179EUK0)

Pathway: lipoteichoic acid biosynthesis (cell wall biogenesis) in Enterococcus thailandicus.
